EMBL GEMs Fervidicella metallireducens AeB, a genome-scale metabolic model of Fervidicella metallireducens AeB: subsystems with one or two reactions
The model file names no subsystems; reactions are grouped by the subsystem or pathway that their identifiers have in BiGG, VMH, KEGG or MetaCyc, so a group may be only a fragment of its pathway.

PHAs Metabolism
1. 3 Hydroxyacyl ACPCoA Transacylase
   (R)-3-Hydroxydecanoyl-[acyl-carrier protein] + Coenzyme A <-> Acyl carrier protein + (R)-Hydroxydecanoyl-CoA  (cytosol)
2. 3R  3 Hydroxyacyl CoANADP oxidoreductase, EC 1.1.1.36
   3-Oxodecanoyl-CoA + H+ + Nicotinamide adenine dinucleotide phosphate - reduced <-> Nicotinamide adenine dinucleotide phosphate + (R)-Hydroxydecanoyl-CoA  (cytosol)

Benzoate degradation
1. 3-oxoadipyl-CoA thiolase, EC 2.3.1.174
   Coenzyme A + 3-Oxoadipyl-CoA -> Acetyl-CoA + Succinyl-CoA  (cytosol)
   Genes: WP_035377203.1

Urea cycle and metabolism of amino groups
1. 4-Aminobutyraldehyde:NAD+ oxidoreductase, EC 1.2.1.3
   4-Aminobutanal + H2O + Nicotinamide adenine dinucleotide phosphate -> 4-Aminobutanoate + 2 H+ + Nicotinamide adenine dinucleotide phosphate - reduced  (cytosol)

Tyrosine metabolism
1. 4 carboxy 2 hydroxymuconate 6 semialdehyde dehydrogenase, EC 1.2.1.60
   H2O + Nicotinamide adenine dinucleotide + 2-Hydroxy-5-carboxymethylmuconate-Semialdehyde -> 2 H+ + Nicotinamide adenine dinucleotide - reduced + 5-Carboxymethyl-2-hydroxymuconate  (cytosol)
2. 5 carboxy 2 oxohept 3 enedioate decarboxylation
   H+ + 5-Carboxy-2-oxohept-3-enedioate -> CO2 + 2-Hydroxyhepta-2-4-dienedioate  (cytosol)

Fatty Acid Degradation
1. Acyl-CoA dehydrogenase (butanoyl-CoA), EC 1.3.99.2
   Crotonoyl-CoA + H+ + Nicotinamide adenine dinucleotide - reduced -> Butanoyl-CoA + Nicotinamide adenine dinucleotide  (cytosol)
   Genes: WP_035377653.1
2. Acyl-CoA dehydrogenase (hexanoyl-CoA), EC 1.3.1.44
   H+ + Trans-Hex-2-enoyl-CoA + Nicotinamide adenine dinucleotide - reduced -> Hexanoyl-CoA (n-C6:0CoA) + Nicotinamide adenine dinucleotide  (cytosol)
   Genes: WP_035377653.1

Vitamins and Cofactor Biosynthesis
1. Acyl Carrier Protein Synthase, EC 3.6.1.-
   Coenzyme A + H2O -> 2 H+ + Pantetheine 4'-phosphate + Adenosine 3',5'-bisphosphate  (cytosol)
   Genes: WP_035377937.1
2. 2C-methyl-D-erythritol 2,4 cyclodiphosphate dehydratase
   2-C-methyl-D-erythritol 2,4-cyclodiphosphate + H+ + Ferredoxin (reduced form 4:2) -> 1-hydroxy-2-methyl-2-(E)-butenyl 4-diphosphate + H2O + Ferredoxin (oxidized form 4:2)  (cytosol)
   Genes: WP_035378187.1

Nucleotides
1. Adenylate kinase (d form)
   DAMP + DATP <-> 2 DADP  (cytosol)
   Genes: WP_035381013.1

IMP Biosynthesis
1. Phosphoribosylaminoimidazole carboxylase, EC 4.1.1.21
   5-amino-1-(5-phospho-D-ribosyl)imidazole + CO2 <-> 5-amino-1-(5-phospho-D-ribosyl)imidazole-4-carboxylate + H+  (cytosol)
   Genes: WP_035378429.1

Stickland Reaction
1. D-alanine transaminase, EC 2.6.1.21
   2-Oxoglutarate + D-Alanine <-> D-Glutamate + Pyruvate  (cytosol)

Glycerolipid metabolism
1. Alcohol dehydrogenase  glycerol  NADP, EC 1.1.1.72
   D-Glyceraldehyde + H+ + Nicotinamide adenine dinucleotide phosphate - reduced -> Glycerol + Nicotinamide adenine dinucleotide phosphate  (cytosol)
   Genes: WP_035379377.1
2. Dihydroxyacetone kinase, EC 2.7.1.29
   ATP + Dihydroxyacetone -> ADP + Dihydroxyacetone phosphate + H+  (cytosol)
   Genes: WP_035378565.1

Starch metabolism
1. Amylose hydrolysis by alpha-1,4-amylase
   199 H2O + Amylose (n=300 repeat units, alpha-1,4-glc) -> 100 D-Glucose + 100 Maltose  (extracellular space)
   Genes: WP_051514883.1

Urea cycle/amino group metabolism
1. Arginase, EC 3.5.3.1
   L-Arginine + H2O -> Ornithine + Urea  (cytosol)
   Genes: WP_035379558.1

ARG transport
1. Arginine/ornithine antiporter
   Ornithine [cytosol] + L-Arginine [extracellular space] <-> L-Arginine [cytosol] + Ornithine [extracellular space]
   Genes: WP_035377961.1

Transport, Outer Membrane
1. Catechol transport via diffusion  extracellular to periplasm
   Catechol [extracellular space] <-> Catechol [periplasm]
2. 4-hydroxyphenylacetate transport via diffusion (extracellular to periplasm)
   4-Hydroxyphenylacetate [extracellular space] <-> 4-Hydroxyphenylacetate [periplasm]

Alternate Carbon and Nitrogen source, Amines and Polyamines Metabolism
1. CHOLINE-SULFATASE-RXN, EC 3.1.6.6
   H2O + Choline sulfate -> Choline + H+ + Sulfate  (cytosol)
   Genes: WP_035377949.1

cyanophycin metabolism
1. Cyanophycinase
   2 H2O + Cyanophycin (multi-Larginyl-poli [L--aspartic acid]) polimer (n+2) -> L-Arginine + L-Aspartate + Cyanophycin (multi-Larginyl-poli [L--aspartic acid]) polimer (n)  (cytosol)
   Genes: WP_035377124.1
2. Cyanophycin sinthetase
   L-Arginine + L-Aspartate + 2 ATP + Cyanophycin (multi-Larginyl-poli [L--aspartic acid]) polimer (n) -> 2 ADP + 2 H+ + 2 Phosphate + Cyanophycin (multi-Larginyl-poli [L--aspartic acid]) polimer (n+2)  (cytosol)
   Genes: WP_035377126.1

Folate biosynthesis
1. Dihydroneopterin aldolase
   Dihydroneopterin -> Glycolaldehyde + 2 Amino 4 hydroxy 6 hydroxymethyl 7 8 dihydropteridine  (cytosol)
   Genes: WP_035377947.1

Fatty acid synthesis
1. Fatty acid biosynthesis (n-C20:0)
   3 H+ + Malonyl-[acyl-carrier protein] + 2 Nicotinamide adenine dinucleotide phosphate - reduced + Octadecanoyl-ACP (n-C18:0ACP) -> Acyl carrier protein + CO2 + H2O + 2 Nicotinamide adenine dinucleotide phosphate + Eicosanoyl-ACP (n-C20:0)  (cytosol)

Carbohydrates and related molecules
1. FORAMD, EC 3.5.1.49
   H2O + Formamide -> Formate + Ammonium  (cytosol)

Glycine, serine and threonine metabolism
1. Glycine-cleavage complex, EC 1.4.4.2
   Glycine + H+ + Lipoylprotein -> CO2 + S Aminomethyldihydrolipoylprotein  (cytosol)
   Genes: WP_035379173.1 and WP_035379175.1 and WP_035379177.1 and WP_035379178.1

One carbon pool by folate
1. Glycine cleavage complex, EC 2.1.2.10
   5,6,7,8-Tetrahydrofolate + S Aminomethyldihydrolipoylprotein -> 5,10-Methylenetetrahydrofolate + Ammonium + Dihydrolipolprotein  (cytosol)
   Genes: WP_035379171.1

Galactose metabolism
1. Beta-glucuronidase (tryptophanyl)
   H2O + Tryptophanyl-beta-D-glucuronide -> D-Glucuronate + H+ + L-Tryptophan  (cytosol)
2. Glucuronosyltransferase (tryptophanyl)
   L-Tryptophan + UDP-D-glucuronate <-> UDP + Tryptophanyl-beta-D-glucuronide  (cytosol)

Putative Transporters
1. 4-aminobutyrate/glutamate antiport
   4-Aminobutanoate [cytosol] + L-Glutamate [extracellular space] <-> L-Glutamate [cytosol] + 4-Aminobutanoate [extracellular space]

Glycogen Metabolism
1. Glycogen hydrolysis by samylases
   1124 H2O + Glycogen (n=1500 repeat units) (glc alpha 1,4/6 glc) -> 750 D-Glucose + 375 Maltose  (extracellular space)
   Genes: WP_051514883.1

Methylglyoxal Metabolism
1. Hydroxyacylglutathione hydrolase, EC 3.1.2.6
   H2O + (R)-S-Lactoylglutathione -> Reduced glutathione + H+ + D-Lactate  (cytosol)
   Genes: WP_035377357.1
2. Methylglyoxal synthase, EC 4.2.3.3
   Dihydroxyacetone phosphate -> Methylglyoxal + Phosphate  (cytosol)
   Genes: WP_035379654.1 or WP_084478106.1 (can also be spontaneous)

Calvin cycle/Pentose phosphate pathway
1. Glyoxalase I; Ni-dependent, EC 4.4.1.5
   (R)-S-Lactoylglutathione <-> Reduced glutathione + Methylglyoxal  (cytosol)

Nitrite metabolism
1. Hydroxylamine reductase, EC 1.7.99.1
   2 H+ + Nicotinamide adenine dinucleotide - reduced + Hydroxylamine -> H2O + Nicotinamide adenine dinucleotide + Ammonium  (cytosol)
   Genes: WP_084478013.1

Channel-type facilitator
1. Potassium transport out via proton antiport
   Potassium [cytosol] + H+ [extracellular space] -> H+ [cytosol] + Potassium [extracellular space]
   Genes: WP_035379792.1 or WP_035379796.1 or WP_035379798.1 or WP_051515050.1

Photosynthesis
1. Mehler reaction, EC 1.6.3.2
   H+ + Nicotinamide adenine dinucleotide phosphate - reduced + 0.5 O2 -> H2O + Nicotinamide adenine dinucleotide phosphate  (cytosol)
   Genes: WP_035379888.1

Nucleotides and nucleic acids
1. NAD kinase  dTTP, EC 2.7.1.23
   DTTP + Nicotinamide adenine dinucleotide -> DTDP + H+ + Nicotinamide adenine dinucleotide phosphate  (cytosol)

Nicotinate and nicotinamide metabolism
1. NAPRTase, EC 2.4.2.11
   H+ + Nicotinate + 5-Phospho-alpha-D-ribose 1-diphosphate -> Nicotinate D-ribonucleotide + Diphosphate  (cytosol)
   Genes: WP_035378231.1

Biomass and maintenance functions
1. Nucleoside-triphosphatase (ATP), EC 3.6.4.9
   ATP + H2O -> ADP + H+ + Phosphate  (cytosol)
   Genes: WP_035378061.1 or WP_035380226.1 or WP_035380565.1
2. ATP maintenance requirement, EC 3.6.1.15, 3.6.1.3, 3.6.1.5
   ATP + H2O -> ADP + H+ + Phosphate  (cytosol)
   Genes: none (spontaneous)

Nitrate Reduction Pathway
1. Nitrite Reductase (hydroxylamine forming)
   5 H+ + Nitrite + 2 Ferredoxin (reduced form 4:2) -> H2O + 2 Ferredoxin (oxidized form 4:2) + Hydroxylamine  (cytosol)

Gluconeogenesis
1. Pyruvate dehydrogenase (lipoamide), EC 1.2.4.1
   H+ + Pyruvate + Lipoamide -> CO2 + S-Acetyldihydrolipoamide  (cytosol)
2. Pyruvate dehydrogenase (dihydrolipoamide) reversible, EC 2.3.1.12
   Coenzyme A + S-Acetyldihydrolipoamide <-> Acetyl-CoA + Dihydrolipoamide  (cytosol)

TCA cycle
1. Pyruvate dehydrogenase (dihydrolipoamide dehydrogenase) reversible, EC 1.8.1.4
   Nicotinamide adenine dinucleotide + Dihydrolipoamide -> H+ + Nicotinamide adenine dinucleotide - reduced + Lipoamide  (cytosol)
   Genes: WP_035379178.1

Propanoate metabolism
1. Propionyl-CoA carboxylase, EC 6.4.1.3
   ATP + Bicarbonate + Propanoyl-CoA -> ADP + H+ + (S)-Methylmalonyl-CoA + Phosphate  (cytosol)
   Genes: WP_035380587.1 and WP_035380589.1

Pentose and glucuronate interconversions
1. RBK Dr, EC 2.7.1.16, 2.7.1.47
   ATP + D-Ribulose -> ADP + H+ + D-Ribulose 5-phosphate  (cytosol)

Secondary transporters
1. D sorbitol transport in via proton symport
   H+ [extracellular space] + D-Sorbitol [extracellular space] -> H+ [cytosol] + D-Sorbitol [cytosol]
   Genes: WP_051514804.1

Cofactor Metabolism
1. SHCHCS
   Isochorismate + Succinic semialdehyde -> 2-Succinyl-6-hydroxy-2,4-cyclohexadiene-1-carboxylate + Pyruvate  (cytosol)

Oxidoreduction of electron transfer metabolites
1. Succinyl-coA reductase (NADPH), EC 1.2.1.76
   H+ + Nicotinamide adenine dinucleotide phosphate - reduced + Succinyl-CoA <-> Coenzyme A + Nicotinamide adenine dinucleotide phosphate + Succinic semialdehyde  (cytosol)

Thiamine metabolism
1. Thiaminase, EC 3.5.99.2
   H2O + Thiamin -> 4-Amino-5-hydroxymethyl-2-methylpyrimidine + 4-Methyl-5-(2-hydroxyethyl)-thiazole + H+  (cytosol)

Tryptophan metabolism
1. Tryptophan transaminase, EC 2.6.1.27
   2-Oxoglutarate + L-Tryptophan <-> L-Glutamate + Indolepyruvate  (cytosol)
   Genes: WP_035380049.1 or WP_035380513.1

UREA CYCLE
1. Urease, EC 3.5.1.5
   2 H+ + H2O + Urea -> CO2 + 2 Ammonium  (cytosol)